ROS detoxification in Providencia rettgeri Dmel1
Subsystem of AGORA2 Providencia rettgeri Dmel1, a genome-scale metabolic model of Providencia rettgeri Dmel1, version 2.01. It holds 3 reactions and 6 genes.
Reactions are grouped by the subsystem they have in other AGORA2 strains.

1. Superoxide Dismutase (SPODM), EC 1.15.1.1
   2 proton + 2 superoxide → Hydrogen peroxide + O2  (cytoplasm)
   Genes: OOC_RS01550 or OOC_RS09750 or OOC_RS11450
   KEGG R00275; MetaNetX MNXR104498

2. hydrogen peroxide reductase (thioredoxin) (THIORDXi), EC 1.11.1.7
   Hydrogen peroxide + Reduced thioredoxin → 2 Water + Oxidized thioredoxin  (cytoplasm)
   Genes: OOC_RS02900
   MetaNetX MNXR84323

3. Hydrogen-Peroxide:Hydrogen-Peroxide Oxidoreductase Ec:1.11.1.6 (r0010)
   2 Hydrogen peroxide → 2 Water + O2  (cytoplasm)
   Genes: WP_004912204.1 or OOC_RS13540 or OOC_RS13540 or WP_004912204.1
   MetaNetX MNXR1045

Genes: OOC_RS01550, OOC_RS09750, OOC_RS11450, OOC_RS02900, WP_004912204.1, OOC_RS13540